L-serine biosynthesis in Agrobacterium tomkonis CFBP 6623

Class: Amino-acid biosynthesis. Proteins placed by automatic annotation (unreviewed entries).

Sub-pathway: L-serine from 3-phospho-D-glycerate
Step 1 of 3: phosphoglycerate dehydrogenase (EC 1.1.1.95). Genes: serA (AGR3A_Lc130060, A0A1S7R6B9)
  (2R)-3-phosphoglycerate + NAD(+) = 3-phosphooxypyruvate + NADH + H(+) [RHEA:12641]
Step 2 of 3: phosphoserine transaminase (EC 2.6.1.52). Genes: serC (AGR3A_Lc130061, A0A1S7R6T4)
  O-phospho-L-serine + 2-oxoglutarate = 3-phosphooxypyruvate + L-glutamate [RHEA:14329]
Step 3 of 3: phosphoserine phosphatase (EC 3.1.3.3). Genes: serB (AGR3A_Cc170101, A0A1S7NUU1)
  O-phospho-D-serine + H2O = D-serine + phosphate [RHEA:24873]
  O-phospho-L-serine + H2O = L-serine + phosphate [RHEA:21208]
